Organism: Helianthus annuus
Source: MapMan bin assignment (PLAZA 5.0)

Type-I prenyltransferase heterodimer (3):
HanXRQChr07g0186111, HanXRQChr07g0198731, HanXRQChr14g0458171

Farnesyl-L-cysteine lyase (1):
HanXRQChr01g0017141

MapMan bin: Protein modification > lipidation > Cys-linked prenylation
Identifier: 18.3.2
Parent bin: Protein modification > lipidation
Child terms with annotated genes: Protein modification > lipidation > Cys-linked prenylation > type-I protein prenyltransferase heterodimer (3); Protein modification > lipidation > Cys-linked prenylation > farnesyl-L-cysteine lyase (FLCY) (1)
